AGORA2 Herbaspirillum huttiense subsp putei IAM 15032: Purine synthesis
Organism: Herbaspirillum huttiense subsp putei IAM 15032
12 reactions and 12 genes.
Reactions are grouped by the subsystem they have in other AGORA2 strains.

- N6-(1,2-Dicarboxyethyl)-AMP ⇌ AMP + Fumarate in the cytoplasm. adenylsuccinate lyase (EC 4.3.2.2), encoded by Herbaspirillum_huttiense_subsp_putei_IAM_15032__.RAST.CDS.4669 or Herbaspirillum_huttiense_subsp_putei_IAM_15032__.RAST.CDS.2771. Rhea 16856; KEGG R01083; MetaNetX MNXR95493.
- (S)-2-[5-Amino-1-(5-phospho-D-ribosyl)imidazole-4-carboxamido]succinate ⇌ 5-Amino-1-(5-Phospho-D-ribosyl)imidazole-4-carboxamide + Fumarate in the cytoplasm. adenylosuccinate lyase (EC 4.3.2.2), encoded by Herbaspirillum_huttiense_subsp_putei_IAM_15032__.RAST.CDS.2771 or Herbaspirillum_huttiense_subsp_putei_IAM_15032__.RAST.CDS.4669. MetaNetX MNXR95494.
- 10-Formyltetrahydrofolate + 5-Amino-1-(5-Phospho-D-ribosyl)imidazole-4-carboxamide ⇌ 5-Formamido-1-(5-phospho-D-ribosyl)imidazole-4-carboxamide + 5,6,7,8-Tetrahydrofolate in the cytoplasm. Phosphoribosylaminoimidazolecarboxamide Formyltransferase (EC 2.1.2.3), encoded by Herbaspirillum_huttiense_subsp_putei_IAM_15032__.RAST.CDS.1522 and Herbaspirillum_huttiense_subsp_putei_IAM_15032__.RAST.CDS.1522. Rhea 22195; KEGG R04560; MetaNetX MNXR95639.
- H2O + IMP ⇌ 5-Formamido-1-(5-phospho-D-ribosyl)imidazole-4-carboxamide in the cytoplasm. IMP Cyclohydrolase (EC 2.1.2.3, 3.5.4.10), encoded by Herbaspirillum_huttiense_subsp_putei_IAM_15032__.RAST.CDS.1522 and Herbaspirillum_huttiense_subsp_putei_IAM_15032__.RAST.CDS.1522. Rhea 18448; KEGG R01127; MetaNetX MNXR100783.
- L-glutamine + H2O + 5-Phospho-alpha-D-ribose 1-diphosphate → L-glutamate + Diphosphate + 5-Phospho-beta-D-ribosylamine in the cytoplasm. Glutamine Phosphoribosyldiphosphate Amidotransferase (EC 2.4.2.14), encoded by Herbaspirillum_huttiense_subsp_putei_IAM_15032__.RAST.CDS.4062. Rhea 14908; KEGG R01072; MetaNetX MNXR100287.
- ATP + Glycine + 5-Phospho-beta-D-ribosylamine → ADP + N1-(5-Phospho-D-ribosyl)glycinamide + H+ + phosphate in the cytoplasm. phosphoribosylglycinamide synthetase (EC 6.3.4.13), encoded by Herbaspirillum_huttiense_subsp_putei_IAM_15032__.RAST.CDS.4431. MetaNetX MNXR69784.
- 10-Formyltetrahydrofolate + N1-(5-Phospho-D-ribosyl)glycinamide → N2-Formyl-N1-(5-phospho-D-ribosyl)glycinamide + H+ + 5,6,7,8-Tetrahydrofolate in the cytoplasm. phosphoribosylglycinamide formyltransferase, irreversible (EC 2.1.2.2), encoded by Herbaspirillum_huttiense_subsp_putei_IAM_15032__.RAST.CDS.3797. MetaNetX MNXR2551.
- ATP + N2-Formyl-N1-(5-phospho-D-ribosyl)glycinamide + L-glutamine + H2O → ADP + 2-(Formamido)-N1-(5-phospho-D-ribosyl)acetamidine + L-glutamate + H+ + phosphate in the cytoplasm. Phosphoribosylformylglycinamidine Synthase (EC 6.3.5.3), encoded by unknown gene and Herbaspirillum_huttiense_subsp_putei_IAM_15032__.RAST.CDS.651 and Herbaspirillum_huttiense_subsp_putei_IAM_15032__.RAST.CDS.651. MetaNetX MNXR103165.
- ATP + 2-(Formamido)-N1-(5-phospho-D-ribosyl)acetamidine → ADP + 5-amino-1-(5-phospho-D-ribosyl)imidazole + 2 H+ + phosphate in the cytoplasm. phosphoribosylaminoimidazole synthase (EC 6.3.3.1), encoded by Herbaspirillum_huttiense_subsp_putei_IAM_15032__.RAST.CDS.1478. MetaNetX MNXR103157.
- 5-amino-1-(5-phospho-D-ribosyl)imidazole + ATP + Bicarbonate → 5-amino-1-(5-phospho-D-ribosyl)imidazole-4-carboxylate + ADP + H+ + phosphate in the cytoplasm. Phosphoribosylaminoimidazole carboxylase (EC 4.1.1.21), encoded by Herbaspirillum_huttiense_subsp_putei_IAM_15032__.RAST.CDS.2784 and Herbaspirillum_huttiense_subsp_putei_IAM_15032__.RAST.CDS.2783. MetaNetX MNXR79878.
- 5-amino-1-(5-phospho-D-ribosyl)imidazole-4-carboxylate + L-aspartate + ATP → (S)-2-[5-Amino-1-(5-phospho-D-ribosyl)imidazole-4-carboxamido]succinate + ADP + H+ + phosphate in the cytoplasm. phosphoribosylaminoimidazolesuccinocarboxamide synthase (EC 6.3.2.6), encoded by Herbaspirillum_huttiense_subsp_putei_IAM_15032__.RAST.CDS.2785. MetaNetX MNXR103158.
- ATP + Formate + N1-(5-Phospho-D-ribosyl)glycinamide → ADP + N2-Formyl-N1-(5-phospho-D-ribosyl)glycinamide + H+ + phosphate in the cytoplasm. GAR transformylase-T (EC 2.1.2.-), encoded by Herbaspirillum_huttiense_subsp_putei_IAM_15032__.RAST.CDS.671. MetaNetX MNXR2552.